DNA damage response > nucleotide excision repair (NER) > multi-functional TFIIh complex > core module > subunit SSL1
Brassica oleracea, MapMan bin assignment (PLAZA 5.0)

Identifier: 14.6.3.2.2
Parent bin: DNA damage response > nucleotide excision repair (NER) > multi-functional TFIIh complex > core module

Genes assigned to this bin (2):
- BolC8t46973H
- BolC5t29103H
